One subsystem of Hypericibacter-adhaerens (paromita98/RECONSTRUCTION-OF-GENOME-SCALE-METABOLIC-MODEL), a genome-scale metabolic model of Hypericibacter adhaerens: 33 reactions and 54 genes.

1. ATP:NAD+ 2'-phosphotransferase, EC 2.7.1.23
   ATP + NAD → H+ + ADP + NADP  (cytosol)
   Genes: NZ_CP042582_1_3963143_3963841

2. ATP:NADH 2'-phosphotransferase, EC 2.7.1.86, 2.7.1.96
   ATP + NADH → H+ + ADP + NADPH  (cytosol)

3. 2,5-dioxopentanoate:NADP+ 5-oxidoreductase, EC 1.2.1.3, 1.1.1.70
   H2O + NADP + 2,5-Dioxopentanoate ⇌ 2 H+ + 2-Oxoglutarate + NADPH  (cytosol)
   Genes: NZ_CP042582_1_1089426_1090826 or NZ_CP042582_1_1453657_1452206 or NZ_CP042582_1_1991467_1992936 or NZ_CP042582_1_2425901_2427379 or NZ_CP042582_1_2951513_2950020 or NZ_CP042582_1_2965611_2967056 or NZ_CP042582_1_3060313_3058838 or NZ_CP042582_1_3361467_3360052 or NZ_CP042582_1_4032041_4030596 or NZ_CP042582_1_4076537_4075089 or NZ_CP042582_1_4664060_4662630 or NZ_CP042582_1_5062101_5063570 or NZ_CP042582_1_5118402_5119871 or NZ_CP042582_1_5321952_5320549 or NZ_CP042582_1_5355824_5357293 or NZ_CP042582_1_714560_713142 or NZ_CP042582_1_716219_714801 or NZ_CP042582_1_722173_720722 or NZ_CP042582_1_957143_958567

4. Acetaldehyde:NAD+ oxidoreductase, EC 1.2.1.5
   H2O + NAD + Acetaldehyde → 2 H+ + NADH + Acetate  (cytosol)
   Genes: NZ_CP042582_1_1089426_1090826 or NZ_CP042582_1_1453657_1452206 or NZ_CP042582_1_1991479_1992948 or NZ_CP042582_1_2425901_2427379 or NZ_CP042582_1_2951513_2950020 or NZ_CP042582_1_2965782_2967065 or NZ_CP042582_1_3060313_3058838 or NZ_CP042582_1_3361473_3360076 or NZ_CP042582_1_4032050_4030602 or NZ_CP042582_1_4076537_4075089 or NZ_CP042582_1_5062101_5063570 or NZ_CP042582_1_5118414_5119880 or NZ_CP042582_1_5355824_5357293 or NZ_CP042582_1_714560_713142 or NZ_CP042582_1_716219_714801 or NZ_CP042582_1_722167_720719 or NZ_CP042582_1_957101_958552

5. Acetaldehyde:NADP+ oxidoreductase, EC 1.2.1.4
   H2O + NADP + Acetaldehyde → 2 H+ + NADPH + Acetate  (cytosol)
   Genes: NZ_CP042582_1_1453657_1452206 or NZ_CP042582_1_1991479_1992948 or NZ_CP042582_1_2425901_2427379 or NZ_CP042582_1_2951513_2950020 or NZ_CP042582_1_2965782_2967065 or NZ_CP042582_1_3361473_3360076 or NZ_CP042582_1_4032050_4030602 or NZ_CP042582_1_4076537_4075089 or NZ_CP042582_1_5062101_5063570 or NZ_CP042582_1_5118414_5119880 or NZ_CP042582_1_5321985_5320555 or NZ_CP042582_1_5355824_5357293 or NZ_CP042582_1_714581_713151 or NZ_CP042582_1_722218_720725 or NZ_CP042582_1_957101_958552

6. 3-aminopropanal:NAD+ oxidoreductase, EC 1.2.1.5
   2 H+ + NADH + beta-Alanine ⇌ H2O + NAD + 3-Aminopropanal  (cytosol)
   Genes: NZ_CP042582_1_1089426_1090826 or NZ_CP042582_1_1453657_1452206 or NZ_CP042582_1_1991479_1992948 or NZ_CP042582_1_2425901_2427379 or NZ_CP042582_1_2951513_2950020 or NZ_CP042582_1_2965602_2967047 or NZ_CP042582_1_3060313_3058838 or NZ_CP042582_1_3361473_3360076 or NZ_CP042582_1_4032050_4030602 or NZ_CP042582_1_4076537_4075089 or NZ_CP042582_1_5062101_5063570 or NZ_CP042582_1_5118402_5119871 or NZ_CP042582_1_5355824_5357293 or NZ_CP042582_1_714560_713142 or NZ_CP042582_1_716219_714801 or NZ_CP042582_1_722167_720719 or NZ_CP042582_1_957101_958552

7. D-Glyceraldehyde:NAD+ oxidoreductase, EC 1.2.1.3, 1.1.1.70
   H2O + NAD + D-Glyceraldehyde → 2 H+ + NADH + Glycerate  (cytosol)
   Genes: NZ_CP042582_1_1089426_1090826 or NZ_CP042582_1_1453657_1452206 or NZ_CP042582_1_1991488_1992942 or NZ_CP042582_1_2425901_2427379 or NZ_CP042582_1_2951513_2950020 or NZ_CP042582_1_2965602_2967047 or NZ_CP042582_1_3060313_3058838 or NZ_CP042582_1_3361467_3360052 or NZ_CP042582_1_4032050_4030602 or NZ_CP042582_1_4076537_4075089 or NZ_CP042582_1_5062143_5063585 or NZ_CP042582_1_5118402_5119871 or NZ_CP042582_1_5355824_5357293 or NZ_CP042582_1_714560_713142 or NZ_CP042582_1_716219_714801 or NZ_CP042582_1_722218_720725 or NZ_CP042582_1_957143_958567

8. 4-Aminobutyraldehyde:NAD+ oxidoreductase, EC 1.2.1.3, 1.1.1.70
   H2O + NADP + 4-Aminobutanal → 2 H+ + NADPH + GABA  (cytosol)
   Genes: NZ_CP042582_1_1089426_1090826 or NZ_CP042582_1_1453657_1452206 or NZ_CP042582_1_1991488_1992942 or NZ_CP042582_1_2425901_2427379 or NZ_CP042582_1_2951513_2950020 or NZ_CP042582_1_2965602_2967047 or NZ_CP042582_1_3060313_3058838 or NZ_CP042582_1_3361467_3360052 or NZ_CP042582_1_4032050_4030602 or NZ_CP042582_1_4076537_4075089 or NZ_CP042582_1_5062143_5063585 or NZ_CP042582_1_5118402_5119871 or NZ_CP042582_1_5355824_5357293 or NZ_CP042582_1_714560_713142 or NZ_CP042582_1_716219_714801 or NZ_CP042582_1_722218_720725 or NZ_CP042582_1_957143_958567

9. 4-aminobutanal:NAD+ 1-oxidoreductase, EC 1.2.1.3, 1.1.1.70
   H2O + NAD + 4-Aminobutanal → 2 H+ + NADH + GABA  (cytosol)
   Genes: NZ_CP042582_1_1089426_1090826 or NZ_CP042582_1_1453657_1452206 or NZ_CP042582_1_1991488_1992942 or NZ_CP042582_1_2425901_2427379 or NZ_CP042582_1_2951513_2950020 or NZ_CP042582_1_2965602_2967047 or NZ_CP042582_1_3060313_3058838 or NZ_CP042582_1_3361467_3360052 or NZ_CP042582_1_4032050_4030602 or NZ_CP042582_1_4076537_4075089 or NZ_CP042582_1_5062143_5063585 or NZ_CP042582_1_5118402_5119871 or NZ_CP042582_1_5355824_5357293 or NZ_CP042582_1_714560_713142 or NZ_CP042582_1_716219_714801 or NZ_CP042582_1_722173_720722 or NZ_CP042582_1_957143_958567

10. Indole-3-acetaldehyde:NAD+ oxidoreductase, EC 1.2.1.3, 1.1.1.70
   H2O + NAD + Indoleacetaldehyde ⇌ 2 H+ + NADH + Indoleacetate  (cytosol)
   Genes: NZ_CP042582_1_1089426_1090826 or NZ_CP042582_1_1453657_1452206 or NZ_CP042582_1_1991488_1992942 or NZ_CP042582_1_2425901_2427379 or NZ_CP042582_1_2951513_2950020 or NZ_CP042582_1_2965602_2967047 or NZ_CP042582_1_3060313_3058838 or NZ_CP042582_1_3361467_3360052 or NZ_CP042582_1_4032050_4030602 or NZ_CP042582_1_4076537_4075089 or NZ_CP042582_1_5062143_5063585 or NZ_CP042582_1_5118402_5119871 or NZ_CP042582_1_5355824_5357293 or NZ_CP042582_1_714560_713142 or NZ_CP042582_1_716219_714801 or NZ_CP042582_1_722218_720725 or NZ_CP042582_1_957143_958567

11. 2-Propyn-1-al:NAD+ oxidoreductase, EC 1.2.1.3, 1.1.1.70
   H2O + NAD + 2-Propyn-1-al ⇌ 2 H+ + NADH + Propynoate  (cytosol)
   Genes: NZ_CP042582_1_1089426_1090826 or NZ_CP042582_1_1453657_1452206 or NZ_CP042582_1_1991488_1992942 or NZ_CP042582_1_2425901_2427379 or NZ_CP042582_1_2951513_2950020 or NZ_CP042582_1_2965602_2967047 or NZ_CP042582_1_3060313_3058838 or NZ_CP042582_1_3361467_3360052 or NZ_CP042582_1_4032050_4030602 or NZ_CP042582_1_4076537_4075089 or NZ_CP042582_1_5062143_5063585 or NZ_CP042582_1_5118402_5119871 or NZ_CP042582_1_5355824_5357293 or NZ_CP042582_1_714560_713142 or NZ_CP042582_1_716219_714801 or NZ_CP042582_1_722218_720725 or NZ_CP042582_1_957143_958567

12. D-Glucuronolactone:NAD+ oxidoreductase, EC 1.2.1.3, 1.1.1.70
   2 H2O + NAD + Glucurone → 3 H+ + NADH + D-Glucarate  (cytosol)
   Genes: NZ_CP042582_1_1089426_1090826 or NZ_CP042582_1_1453657_1452206 or NZ_CP042582_1_1991488_1992942 or NZ_CP042582_1_2425901_2427379 or NZ_CP042582_1_2951513_2950020 or NZ_CP042582_1_2965602_2967047 or NZ_CP042582_1_3060313_3058838 or NZ_CP042582_1_3361467_3360052 or NZ_CP042582_1_4032050_4030602 or NZ_CP042582_1_4076537_4075089 or NZ_CP042582_1_5062143_5063585 or NZ_CP042582_1_5118402_5119871 or NZ_CP042582_1_5355824_5357293 or NZ_CP042582_1_714560_713142 or NZ_CP042582_1_716219_714801 or NZ_CP042582_1_722218_720725 or NZ_CP042582_1_957143_958567

13. 4-Trimethylammoniobutanal:NAD+ 1-oxidoreductase, EC 1.2.1.3, 1.1.1.70
   H2O + NAD + 4-Trimethylammoniobutanal ⇌ 2 H+ + NADH + gamma-butyrobetaine  (cytosol)
   Genes: NZ_CP042582_1_1089426_1090826 or NZ_CP042582_1_1453657_1452206 or NZ_CP042582_1_1991479_1992948 or NZ_CP042582_1_2425901_2427379 or NZ_CP042582_1_2951513_2950020 or NZ_CP042582_1_2965629_2967080 or NZ_CP042582_1_3060313_3058838 or NZ_CP042582_1_3361467_3360052 or NZ_CP042582_1_4032008_4030599 or NZ_CP042582_1_4076537_4075089 or NZ_CP042582_1_4664108_4662582 or NZ_CP042582_1_5062143_5063585 or NZ_CP042582_1_5118414_5119880 or NZ_CP042582_1_5321901_5320552 or NZ_CP042582_1_5355824_5357293 or NZ_CP042582_1_714560_713142 or NZ_CP042582_1_716219_714801 or NZ_CP042582_1_722155_720719 or NZ_CP042582_1_957143_958567

14. 3,4-Dihydroxyphenylacetaldehyde:NAD+ oxidoreductase, EC 1.2.1.29
   H2O + NAD + Protocatechuatealdehyde ⇌ 2 H+ + NADH + Homoprotocatechuate  (cytosol)
   Genes: NZ_CP042582_1_1089414_1090832 or NZ_CP042582_1_1453657_1452206 or NZ_CP042582_1_1991479_1992948 or NZ_CP042582_1_2425892_2427355 or NZ_CP042582_1_2951513_2950020 or NZ_CP042582_1_2965602_2967047 or NZ_CP042582_1_3060313_3058838 or NZ_CP042582_1_3361473_3360076 or NZ_CP042582_1_4032008_4030599 or NZ_CP042582_1_4076537_4075089 or NZ_CP042582_1_4664084_4662636 or NZ_CP042582_1_5062101_5063570 or NZ_CP042582_1_5118414_5119880 or NZ_CP042582_1_5355824_5357293 or NZ_CP042582_1_714560_713142 or NZ_CP042582_1_716219_714801 or NZ_CP042582_1_722167_720719 or NZ_CP042582_1_957101_958552

15. (S)-Methylmalonate semialdehyde:NAD+ oxidoreductase, EC 1.2.1.3, 1.1.1.70
   H2O + NAD + 3-Oxo-2-methylpropanoate ⇌ 2 H+ + NADH + Methylmalonate  (cytosol)
   Genes: NZ_CP042582_1_1089426_1090826 or NZ_CP042582_1_1453657_1452206 or NZ_CP042582_1_1991488_1992942 or NZ_CP042582_1_2425901_2427379 or NZ_CP042582_1_2951513_2950020 or NZ_CP042582_1_2965602_2967047 or NZ_CP042582_1_3060313_3058838 or NZ_CP042582_1_3361467_3360052 or NZ_CP042582_1_4032050_4030602 or NZ_CP042582_1_4076537_4075089 or NZ_CP042582_1_5062143_5063585 or NZ_CP042582_1_5118402_5119871 or NZ_CP042582_1_5355824_5357293 or NZ_CP042582_1_714560_713142 or NZ_CP042582_1_716219_714801 or NZ_CP042582_1_722218_720725 or NZ_CP042582_1_957143_958567

16. Imidazole acetaldehyde:NAD+ oxidoreductase, EC 1.2.1.3, 1.1.1.70
   H2O + NAD + Imidazole acetaldehyde ⇌ 2 H+ + NADH + 4-Imidazoleacetate  (cytosol)
   Genes: NZ_CP042582_1_1089426_1090826 or NZ_CP042582_1_1453657_1452206 or NZ_CP042582_1_1991488_1992942 or NZ_CP042582_1_2425901_2427379 or NZ_CP042582_1_2951513_2950020 or NZ_CP042582_1_2965602_2967047 or NZ_CP042582_1_3060313_3058838 or NZ_CP042582_1_3361467_3360052 or NZ_CP042582_1_4032050_4030602 or NZ_CP042582_1_4076537_4075089 or NZ_CP042582_1_5062143_5063585 or NZ_CP042582_1_5118402_5119871 or NZ_CP042582_1_5355824_5357293 or NZ_CP042582_1_714560_713142 or NZ_CP042582_1_716219_714801 or NZ_CP042582_1_722218_720725 or NZ_CP042582_1_957143_958567

17. 3alpha,7alpha-Dihydroxy-5beta-cholestan-26-al:NAD+ oxidoreductase, EC 1.2.1.3, 1.1.1.70
   H2O + NAD + 3alpha,7alpha-Dihydroxy-5beta-cholestan-26-al ⇌ 2 H+ + NADH + 3alpha,7alpha-Dihydroxy-5beta-cholestanate  (cytosol)
   Genes: NZ_CP042582_1_1089426_1090826 or NZ_CP042582_1_1453657_1452206 or NZ_CP042582_1_1991488_1992942 or NZ_CP042582_1_2425901_2427379 or NZ_CP042582_1_2951513_2950020 or NZ_CP042582_1_2965602_2967047 or NZ_CP042582_1_3060313_3058838 or NZ_CP042582_1_3361467_3360052 or NZ_CP042582_1_4032050_4030602 or NZ_CP042582_1_4076537_4075089 or NZ_CP042582_1_5062143_5063585 or NZ_CP042582_1_5118402_5119871 or NZ_CP042582_1_5355824_5357293 or NZ_CP042582_1_714560_713142 or NZ_CP042582_1_716219_714801 or NZ_CP042582_1_722218_720725 or NZ_CP042582_1_957143_958567

18. 3,4-Dihydroxymandelaldehyde:NAD+ oxidoreductase, EC 1.2.1.5
   H2O + NAD + 3,4-Dihydroxymandelaldehyde ⇌ 2 H+ + NADH + Dihydroxymandelic acid  (cytosol)
   Genes: NZ_CP042582_1_1089426_1090826 or NZ_CP042582_1_1453657_1452206 or NZ_CP042582_1_1991479_1992948 or NZ_CP042582_1_2425901_2427379 or NZ_CP042582_1_2951513_2950020 or NZ_CP042582_1_2965782_2967065 or NZ_CP042582_1_3060313_3058838 or NZ_CP042582_1_3361473_3360076 or NZ_CP042582_1_4032050_4030602 or NZ_CP042582_1_4076537_4075089 or NZ_CP042582_1_5062101_5063570 or NZ_CP042582_1_5118414_5119880 or NZ_CP042582_1_5355824_5357293 or NZ_CP042582_1_714560_713142 or NZ_CP042582_1_716219_714801 or NZ_CP042582_1_722167_720719 or NZ_CP042582_1_957101_958552

19. 3-Methoxy-4-hydroxyphenylglycolaldehyde:NAD+ oxidoreductase, EC 1.2.1.5
   H2O + NAD + 3-Methoxy-4-hydroxyphenylglycolaldehyde ⇌ 2 H+ + NADH + Vanillylmandelic acid  (cytosol)
   Genes: NZ_CP042582_1_1089426_1090826 or NZ_CP042582_1_1453657_1452206 or NZ_CP042582_1_1991479_1992948 or NZ_CP042582_1_2425901_2427379 or NZ_CP042582_1_2951513_2950020 or NZ_CP042582_1_2965782_2967065 or NZ_CP042582_1_3060313_3058838 or NZ_CP042582_1_3361473_3360076 or NZ_CP042582_1_4032050_4030602 or NZ_CP042582_1_4076537_4075089 or NZ_CP042582_1_5062101_5063570 or NZ_CP042582_1_5118414_5119880 or NZ_CP042582_1_5355824_5357293 or NZ_CP042582_1_714560_713142 or NZ_CP042582_1_716219_714801 or NZ_CP042582_1_722167_720719 or NZ_CP042582_1_957101_958552

20. 5-Hydroxyindoleacetaldehyde:NAD+ oxidoreductase, EC 1.2.1.3, 1.1.1.70
   H2O + NAD + 5-Hydroxyindoleacetaldehyde ⇌ 2 H+ + NADH + 5-Hydroxyindoleacetate  (cytosol)
   Genes: NZ_CP042582_1_1089426_1090826 or NZ_CP042582_1_1453657_1452206 or NZ_CP042582_1_1991488_1992942 or NZ_CP042582_1_2425901_2427379 or NZ_CP042582_1_2951513_2950020 or NZ_CP042582_1_2965602_2967047 or NZ_CP042582_1_3060313_3058838 or NZ_CP042582_1_3361467_3360052 or NZ_CP042582_1_4032050_4030602 or NZ_CP042582_1_4076537_4075089 or NZ_CP042582_1_5062143_5063585 or NZ_CP042582_1_5118402_5119871 or NZ_CP042582_1_5355824_5357293 or NZ_CP042582_1_714560_713142 or NZ_CP042582_1_716219_714801 or NZ_CP042582_1_722218_720725 or NZ_CP042582_1_957143_958567

21. N4-Acetylaminobutanal:NAD+ oxidoreductase, EC 1.2.1.3, 1.1.1.70
   H2O + NAD + N4-Acetylaminobutanal ⇌ 2 H+ + NADH + 4-Acetamidobutanoate  (cytosol)
   Genes: NZ_CP042582_1_1089426_1090826 or NZ_CP042582_1_1453657_1452206 or NZ_CP042582_1_1991488_1992942 or NZ_CP042582_1_2425901_2427379 or NZ_CP042582_1_2951513_2950020 or NZ_CP042582_1_2965602_2967047 or NZ_CP042582_1_3060313_3058838 or NZ_CP042582_1_3361467_3360052 or NZ_CP042582_1_4032050_4030602 or NZ_CP042582_1_4076537_4075089 or NZ_CP042582_1_5062143_5063585 or NZ_CP042582_1_5118402_5119871 or NZ_CP042582_1_5355824_5357293 or NZ_CP042582_1_714560_713142 or NZ_CP042582_1_716219_714801 or NZ_CP042582_1_722218_720725 or NZ_CP042582_1_957143_958567

22. 6-Oxohexanoate:NADP oxidoreductase, EC 1.2.1.4
   H2O + NADP + 6-Oxohexanoate ⇌ 2 H+ + NADPH + Adipate  (cytosol)
   Genes: NZ_CP042582_1_1089417_1090826 or NZ_CP042582_1_1793928_1795355 or NZ_CP042582_1_1991488_1992942 or NZ_CP042582_1_2425901_2427379 or NZ_CP042582_1_2951513_2950020 or NZ_CP042582_1_2965620_2967080 or NZ_CP042582_1_3361461_3360064 or NZ_CP042582_1_4032050_4030602 or NZ_CP042582_1_4076537_4075089 or NZ_CP042582_1_4664108_4662582 or NZ_CP042582_1_5062149_5063594 or NZ_CP042582_1_5118402_5119871 or NZ_CP042582_1_5321976_5320555 or NZ_CP042582_1_5355824_5357293 or NZ_CP042582_1_714581_713151 or NZ_CP042582_1_716222_714810 or NZ_CP042582_1_722218_720725 or NZ_CP042582_1_957143_958567

23. Chloroacetaldehyde:NAD+ oxidoreductase, EC 1.2.1.3, 1.1.1.70
   H2O + NAD + 2-Chloroethanal ⇌ 2 H+ + NADH + Chloroacetic acid  (cytosol)
   Genes: NZ_CP042582_1_1089426_1090826 or NZ_CP042582_1_1453657_1452206 or NZ_CP042582_1_1991488_1992942 or NZ_CP042582_1_2425901_2427379 or NZ_CP042582_1_2951513_2950020 or NZ_CP042582_1_2965602_2967047 or NZ_CP042582_1_3060313_3058838 or NZ_CP042582_1_3361467_3360052 or NZ_CP042582_1_4032050_4030602 or NZ_CP042582_1_4076537_4075089 or NZ_CP042582_1_5062143_5063585 or NZ_CP042582_1_5118402_5119871 or NZ_CP042582_1_5355824_5357293 or NZ_CP042582_1_714560_713142 or NZ_CP042582_1_716219_714801 or NZ_CP042582_1_722218_720725 or NZ_CP042582_1_957143_958567

24. Aldehyde:NAD+ oxidoreductase, EC 1.2.1.3, 1.1.1.70
   H2O + NAD + Perillaldehyde ⇌ 2 H+ + NADH + Perillic acid  (cytosol)
   Genes: NZ_CP042582_1_1089426_1090826 or NZ_CP042582_1_1453657_1452206 or NZ_CP042582_1_1991488_1992942 or NZ_CP042582_1_2425901_2427379 or NZ_CP042582_1_2951513_2950020 or NZ_CP042582_1_2965602_2967047 or NZ_CP042582_1_3060313_3058838 or NZ_CP042582_1_3361467_3360052 or NZ_CP042582_1_4032050_4030602 or NZ_CP042582_1_4076537_4075089 or NZ_CP042582_1_5062143_5063585 or NZ_CP042582_1_5118402_5119871 or NZ_CP042582_1_5355824_5357293 or NZ_CP042582_1_714560_713142 or NZ_CP042582_1_716219_714801 or NZ_CP042582_1_722218_720725 or NZ_CP042582_1_957143_958567

25. NADH:ubiquinone oxidoreductase, EC 1.6.5.9
   H+ + NADH + Q → NAD + QH2  (cytosol)
   Genes: (NZ_CP042582_1_209980_208742 or NZ_CP042582_1_2616439_2615303) and NZ_CP042582_1_2608149_2606884 and NZ_CP042582_1_2610258_2608333 and NZ_CP042582_1_2612794_2611769 and NZ_CP042582_1_2618575_2617184

26. 1-octanal dehydrogenase (NAD+), EC 1.2.1.3, 1.1.1.70
   H2O + NAD + octanal ⇌ 2 H+ + NADH + octanoate  (cytosol)
   Genes: NZ_CP042582_1_1089426_1090826 or NZ_CP042582_1_1453657_1452206 or NZ_CP042582_1_1991488_1992942 or NZ_CP042582_1_2425901_2427379 or NZ_CP042582_1_2951513_2950020 or NZ_CP042582_1_2965602_2967047 or NZ_CP042582_1_3060313_3058838 or NZ_CP042582_1_3361467_3360052 or NZ_CP042582_1_4032050_4030602 or NZ_CP042582_1_4076537_4075089 or NZ_CP042582_1_5062143_5063585 or NZ_CP042582_1_5118402_5119871 or NZ_CP042582_1_5355824_5357293 or NZ_CP042582_1_714560_713142 or NZ_CP042582_1_716219_714801 or NZ_CP042582_1_722218_720725 or NZ_CP042582_1_957143_958567

27. fatty aldehyde dehydrogenase, EC 1.2.1.3, 1.1.1.70
   H2O + NAD + 1-Octanal ⇌ 2 H+ + NADH + octanoate  (cytosol)
   Genes: NZ_CP042582_1_1089426_1090826 or NZ_CP042582_1_1453657_1452206 or NZ_CP042582_1_1991488_1992942 or NZ_CP042582_1_2425901_2427379 or NZ_CP042582_1_2951513_2950020 or NZ_CP042582_1_2965602_2967047 or NZ_CP042582_1_3060313_3058838 or NZ_CP042582_1_3361467_3360052 or NZ_CP042582_1_4032050_4030602 or NZ_CP042582_1_4076537_4075089 or NZ_CP042582_1_5062143_5063585 or NZ_CP042582_1_5118402_5119871 or NZ_CP042582_1_5355824_5357293 or NZ_CP042582_1_714560_713142 or NZ_CP042582_1_716219_714801 or NZ_CP042582_1_722218_720725 or NZ_CP042582_1_957143_958567

28. NAD kinase (GTP), EC 2.7.1.23
   NAD + GTP → H+ + NADP + GDP  (cytosol)
   Genes: NZ_CP042582_1_3963143_3963841

29. NAD kinase (dATP), EC 2.7.1.23
   NAD + dATP → H+ + NADP + dADP  (cytosol)
   Genes: NZ_CP042582_1_3963143_3963841

30. NAD kinase (dGTP), EC 2.7.1.23
   NAD + dGTP → H+ + NADP + dGDP  (cytosol)
   Genes: NZ_CP042582_1_3963143_3963841

31. NAD kinase (dCTP), EC 2.7.1.23
   NAD + dCTP → H+ + NADP + dCDP  (cytosol)
   Genes: NZ_CP042582_1_3963143_3963841

32. NAD kinase (dTTP), EC 2.7.1.23
   NAD + TTP → H+ + NADP + dTDP  (cytosol)
   Genes: NZ_CP042582_1_3963143_3963841

33. 3-Butyn-1-al:NAD+ oxidoreductase, EC 1.2.1.3, 1.1.1.70
   H2O + NAD + 3-Butyn-1-al ⇌ 2 H+ + NADH + 3-Butynoate  (cytosol)
   Genes: NZ_CP042582_1_1089426_1090826 or NZ_CP042582_1_1453657_1452206 or NZ_CP042582_1_1991488_1992942 or NZ_CP042582_1_2425901_2427379 or NZ_CP042582_1_2951513_2950020 or NZ_CP042582_1_2965602_2967047 or NZ_CP042582_1_3060313_3058838 or NZ_CP042582_1_3361467_3360052 or NZ_CP042582_1_4032050_4030602 or NZ_CP042582_1_4076537_4075089 or NZ_CP042582_1_5062143_5063585 or NZ_CP042582_1_5118402_5119871 or NZ_CP042582_1_5355824_5357293 or NZ_CP042582_1_714560_713142 or NZ_CP042582_1_716219_714801 or NZ_CP042582_1_722218_720725 or NZ_CP042582_1_957143_958567

Subsystem: mitochondrial NADPH production (yeast)